Glycerophospholipid metabolism - Segatella hominis
KEGG pathway shoi00564
Organism: Segatella hominis (Prokaryotes > Bacteria > Bacteroidota > Segatella)
Derived from the reference map by orthology, which does not show that the pathway is active here.
Only part of this genome's gene assignments is listed here.
Class: Metabolism > Lipid metabolism

Reactions
- CDP-diacylglycerol => Phosphatidylserine. CDP-diacylglycerol + L-Serine <=> CMP + Phosphatidylserine (R01800, EC 2.7.8.8). Catalysed by CDP-diacylglycerol---serine O-phosphatidyltransferase: pssA (KUA50_015050).
- Phosphatidylglycerol => Cardiolipin. 2 Phosphatidylglycerol <=> Cardiolipin + Glycerol (R07390, EC 2.7.8.-). Catalysed by cardiolipin synthase A/B: cls (KUA50_008675).

Modules complete in this genome
- Phosphatidylethanolamine (PE) biosynthesis, PA => PS => PE (M00093)
